Organism: Glycine max
Source: MapMan bin assignment (MapMan store resource 533)

Genes assigned to this bin (1):
- LOC100780894 (DNA polymerase eta)

MapMan bin: DNA damage response > DNA repair polymerase activities > DNA polymerase eta (POLH)
Identifier: 14.2.1
Parent bin: DNA damage response > DNA repair polymerase activities
